Carbon fixation in photosynthetic organisms - Bacillus anthracis H9401
KEGG pathway bax00710
Organism: Bacillus anthracis H9401 (Prokaryotes > Bacteria > Bacilli > Bacillus)
Genes are placed on KEGG's reference pathway by orthology. The organism may not use every step.
Class: Metabolism > Energy metabolism

## Reductive pentose phosphate cycle (Calvin cycle) (module M00165, partly present)
(1) CO2 + D-Ribulose 1,5-bisphosphate => 3-Phospho-D-glycerate. Reaction R00024. No gene is listed for this step.
(2) 3-Phospho-D-glycerate => 3-Phospho-D-glyceroyl phosphate. ATP + 3-Phospho-D-glycerate <=> ADP + 3-Phospho-D-glyceroyl phosphate (R01512, EC 2.7.2.3). Catalysed by phosphoglycerate kinase: H9401_5118.
(3) 3-Phospho-D-glyceroyl phosphate => D-Glyceraldehyde 3-phosphate. D-Glyceraldehyde 3-phosphate + Orthophosphate + NAD+ <=> 3-Phospho-D-glyceroyl phosphate + NADH + H+ (R01061, EC 1.2.1.12, 1.2.1.59). Catalysed by glyceraldehyde 3-phosphate dehydrogenase (phosphorylating): H9401_5119; glyceraldehyde-3-phosphate dehydrogenase (NAD(P)+) (phosphorylating): H9401_4606. Alternatively: D-Glyceraldehyde 3-phosphate + Orthophosphate + NADP+ <=> 3-Phospho-D-glyceroyl phosphate + NADPH + H+ (R01063, EC 1.2.1.59). Catalysed by glyceraldehyde-3-phosphate dehydrogenase (NAD(P)+) (phosphorylating): H9401_4606.
(4) D-Glyceraldehyde 3-phosphate <=> Glycerone phosphate (R01015, EC 5.3.1.1). Catalysed by triosephosphate isomerase (TIM): H9401_5117.
(5) D-Glyceraldehyde 3-phosphate + Glycerone phosphate => D-Fructose 1,6-bisphosphate. D-Fructose 1,6-bisphosphate <=> Glycerone phosphate + D-Glyceraldehyde 3-phosphate (R01068, EC 4.1.2.13). Catalysed by fructose-bisphosphate aldolase, class II: H9401_2391, H9401_5321.
(6) D-Fructose 1,6-bisphosphate => D-Fructose 6-phosphate. D-Fructose 1,6-bisphosphate + H2O <=> D-Fructose 6-phosphate + Orthophosphate (R00762, EC 3.1.3.11). Catalysed by fructose-1,6-bisphosphatase II: H9401_4960, H9401_5319.
(7) D-Fructose 6-phosphate + D-Glyceraldehyde 3-phosphate <=> D-Erythrose 4-phosphate + D-Xylulose 5-phosphate (R01067, EC 2.2.1.1). Catalysed by transketolase: H9401_3265, H9401_3562.
(8) D-Erythrose 4-phosphate + Glycerone phosphate => Sedoheptulose 1,7-bisphosphate. Sedoheptulose 1,7-bisphosphate <=> Glycerone phosphate + D-Erythrose 4-phosphate (R01829, EC 4.1.2.13). Catalysed by fructose-bisphosphate aldolase, class II: H9401_2391, H9401_5321.
(9) From the product of step 7: D-Erythrose 4-phosphate + D-Fructose 6-phosphate => Sedoheptulose 7-phosphate + D-Glyceraldehyde 3-phosphate. Sedoheptulose 7-phosphate + D-Glyceraldehyde 3-phosphate <=> D-Erythrose 4-phosphate + D-Fructose 6-phosphate (R08575, EC 2.2.1.2). Catalysed by transaldolase: H9401_0642, H9401_3263.
(10) From the product of step 8: Sedoheptulose 1,7-bisphosphate => Sedoheptulose 7-phosphate. Reaction R01845. No gene is listed for this step.
(11) Sedoheptulose 7-phosphate + D-Glyceraldehyde 3-phosphate <=> D-Ribose 5-phosphate + D-Xylulose 5-phosphate (R01641, EC 2.2.1.1). Catalysed by transketolase: H9401_3265, H9401_3562.
(12) D-Ribose 5-phosphate <=> D-Ribulose 5-phosphate (R01056, EC 5.3.1.6). Catalysed by ribose 5-phosphate isomerase A: H9401_2661; ribose 5-phosphate isomerase B: H9401_5304.
(13) From the product of step 11: D-Xylulose 5-phosphate => D-Ribulose 5-phosphate. D-Ribulose 5-phosphate <=> D-Xylulose 5-phosphate (R01529, EC 5.1.3.1). Catalysed by ribulose-phosphate 3-epimerase: H9401_3809.
(14) D-Ribulose 5-phosphate => D-Ribulose 1,5-bisphosphate. Reaction R01523. No gene is listed for this step.

## Further reactions
  Oxaloacetate => (S)-Malate. (S)-Malate + NAD+ <=> Oxaloacetate + NADH + H+ (R00342, EC 1.1.1.37). Catalysed by malate dehydrogenase: H9401_4615.
  Oxaloacetate => Phosphoenolpyruvate. ATP + Oxaloacetate <=> ADP + Phosphoenolpyruvate + CO2 (R00341, EC 4.1.1.49). Catalysed by phosphoenolpyruvate carboxykinase (ATP): H9401_4796.
